Pathway: Purine metabolism - Methanococcoides methylutens
KEGG pathway mmet00230
Organism: Methanococcoides methylutens (Prokaryotes > Archaea > Methanobacteriota > Methanococcoides)
The steps and any description are KEGG's general ones. This genome's genes are matched to them by orthology.
Class: Metabolism > Nucleotide metabolism

Adenine ribonucleotide biosynthesis, IMP => ADP,ATP (module M00049, complete in this genome)
(1) IMP => N6-(1,2-Dicarboxyethyl)-AMP. GTP + IMP + L-Aspartate <=> GDP + Orthophosphate + N6-(1,2-Dicarboxyethyl)-AMP (R01135, EC 6.3.4.4). Catalysed by adenylosuccinate synthase: MCMEM_0693.
(2) N6-(1,2-Dicarboxyethyl)-AMP => AMP. N6-(1,2-Dicarboxyethyl)-AMP <=> Fumarate + AMP (R01083, EC 4.3.2.2). Catalysed by adenylosuccinate lyase: MCMEM_1633.
(3) AMP <=> ADP. ATP + AMP <=> 2 ADP (R00127, EC 2.7.4.3). Catalysed by adenylate kinase: MCMEM_0608; adenylate kinase: MCMEM_0512.
(4) ADP <=> ATP. ATP + NDP <=> ADP + Nucleoside triphosphate (R00331, EC 2.7.4.6). Catalysed by nucleoside-diphosphate kinase: MCMEM_0786.

De novo purine biosynthesis, PRPP + glutamine => IMP (module M00048, partly present)
(1) 5-Phospho-alpha-D-ribose 1-diphosphate + L-Glutamine => 5-Phosphoribosylamine. 5-Phosphoribosylamine + Diphosphate + L-Glutamate <=> L-Glutamine + 5-Phospho-alpha-D-ribose 1-diphosphate + H2O (R01072, EC 2.4.2.14). Catalysed by amidophosphoribosyltransferase: MCMEM_0356.
(2) 5-Phosphoribosylamine => 5'-Phosphoribosylglycinamide. ATP + 5-Phosphoribosylamine + Glycine <=> ADP + Orthophosphate + 5'-Phosphoribosylglycinamide (R04144, EC 6.3.4.13). Catalysed by phosphoribosylamine---glycine ligase: MCMEM_1532.
(3) 5'-Phosphoribosylglycinamide => 5'-Phosphoribosyl-N-formylglycinamide. 10-Formyltetrahydrofolate + 5'-Phosphoribosylglycinamide <=> Tetrahydrofolate + 5'-Phosphoribosyl-N-formylglycinamide (R04325, EC 2.1.2.2). Catalysed by phosphoribosylglycinamide formyltransferase 1: MCMEM_0063.
(4) 5'-Phosphoribosyl-N-formylglycinamide => 2-(Formamido)-N1-(5'-phosphoribosyl)acetamidine. ATP + 5'-Phosphoribosyl-N-formylglycinamide + L-Glutamine + H2O <=> ADP + Orthophosphate + 2-(Formamido)-N1-(5'-phosphoribosyl)acetamidine + L-Glutamate (R04463, EC 6.3.5.3). Catalysed by phosphoribosylformylglycinamidine synthase subunit PurS: MCMEM_0892; phosphoribosylformylglycinamidine synthase subunit PurQ / glutaminase: MCMEM_0891; phosphoribosylformylglycinamidine synthase subunit PurL: MCMEM_0267.
(5) 2-(Formamido)-N1-(5'-phosphoribosyl)acetamidine => Aminoimidazole ribotide. ATP + 2-(Formamido)-N1-(5'-phosphoribosyl)acetamidine <=> ADP + Orthophosphate + Aminoimidazole ribotide (R04208, EC 6.3.3.1). Catalysed by phosphoribosylformylglycinamidine cyclo-ligase: MCMEM_0208.
(6) Aminoimidazole ribotide => 5-Carboxyamino-1-(5-phospho-D-ribosyl)imidazole. Reaction R07404. No gene is listed for this step.
(7) 5-Carboxyamino-1-(5-phospho-D-ribosyl)imidazole <=> 1-(5-Phospho-D-ribosyl)-5-amino-4-imidazolecarboxylate (R07405, EC 5.4.99.18). Catalysed by 5-(carboxyamino)imidazole ribonucleotide mutase: MCMEM_1272.
(8) 1-(5-Phospho-D-ribosyl)-5-amino-4-imidazolecarboxylate <=> 1-(5'-Phosphoribosyl)-5-amino-4-(N-succinocarboxamide)-imidazole. ATP + 1-(5-Phospho-D-ribosyl)-5-amino-4-imidazolecarboxylate + L-Aspartate <=> ADP + Orthophosphate + 1-(5'-Phosphoribosyl)-5-amino-4-(N-succinocarboxamide)-imidazole (R04591, EC 6.3.2.6). Catalysed by phosphoribosylaminoimidazole-succinocarboxamide synthase: MCMEM_0258.
(9) 1-(5'-Phosphoribosyl)-5-amino-4-(N-succinocarboxamide)-imidazole <=> 1-(5'-Phosphoribosyl)-5-amino-4-imidazolecarboxamide. 1-(5'-Phosphoribosyl)-5-amino-4-(N-succinocarboxamide)-imidazole <=> Fumarate + 1-(5'-Phosphoribosyl)-5-amino-4-imidazolecarboxamide (R04559, EC 4.3.2.2). Catalysed by adenylosuccinate lyase: MCMEM_1633.
(10) 1-(5'-Phosphoribosyl)-5-amino-4-imidazolecarboxamide => 1-(5'-Phosphoribosyl)-5-formamido-4-imidazolecarboxamide. 10-Formyltetrahydrofolate + 1-(5'-Phosphoribosyl)-5-amino-4-imidazolecarboxamide <=> Tetrahydrofolate + 1-(5'-Phosphoribosyl)-5-formamido-4-imidazolecarboxamide (R04560, EC 2.1.2.3). Catalysed by phosphoribosylaminoimidazolecarboxamide formyltransferase / IMP cyclohydrolase: MCMEM_0152. Alternatively: Formate + ATP + 1-(5'-Phosphoribosyl)-5-amino-4-imidazolecarboxamide <=> ADP + Orthophosphate + 1-(5'-Phosphoribosyl)-5-formamido-4-imidazolecarboxamide (R06975, EC 6.3.4.23). Catalysed by 5-formaminoimidazole-4-carboxamide-1-(beta)-D-ribofuranosyl 5'-monophosphate synthetase: MCMEM_1511, MCMEM_2123.
(11) 1-(5'-Phosphoribosyl)-5-formamido-4-imidazolecarboxamide <=> IMP. IMP + H2O <=> 1-(5'-Phosphoribosyl)-5-formamido-4-imidazolecarboxamide (R01127, EC 3.5.4.10). Catalysed by phosphoribosylaminoimidazolecarboxamide formyltransferase / IMP cyclohydrolase: MCMEM_0152.

Guanine ribonucleotide biosynthesis, IMP => GDP,GTP (module M00050, partly present)
(1) IMP => Xanthosine 5'-phosphate. Reaction R01130. No gene is listed for this step.
(2) Xanthosine 5'-phosphate => GMP. ATP + Xanthosine 5'-phosphate + Ammonia <=> AMP + Diphosphate + GMP (R01230, EC 6.3.5.2). Catalysed by GMP synthase (glutamine-hydrolysing): MCMEM_0230, MCMEM_0641. Alternatively: ATP + Xanthosine 5'-phosphate + L-Glutamine + H2O <=> AMP + Diphosphate + GMP + L-Glutamate (R01231, EC 6.3.5.2). Catalysed by GMP synthase (glutamine-hydrolysing): MCMEM_0230, MCMEM_0641.
(3) GMP <=> GDP. Reaction R00332. No gene is listed for this step.
(4) GDP <=> GTP. ATP + GDP <=> ADP + GTP (R00330, EC 2.7.4.6). Catalysed by nucleoside-diphosphate kinase: MCMEM_0786.

Guanine ribonucleotide degradation, GMP => Urate (module M00959, partly present)
(1) GMP => Guanosine. GMP + H2O <=> Guanosine + Orthophosphate (R01227, EC 3.1.3.5). Catalysed by 5'/3'-nucleotidase: MCMEM_0365.
(2) Guanosine <=> Guanine. Reaction R02147. No gene is listed for this step.
(3) Guanine => Xanthine. Guanine + H2O <=> Xanthine + Ammonia (R01676, EC 3.5.4.3). Catalysed by guanine deaminase: MCMEM_0779.
(4) Xanthine => Urate. Reaction R02103 or R02107. No gene is listed for this step.

Further reactions
* IMP => Inosine. IMP + H2O <=> Inosine + Orthophosphate (R01126, EC 3.1.3.5). Catalysed by 5'/3'-nucleotidase: MCMEM_0365.
* AMP => Adenosine. AMP + H2O <=> Adenosine + Orthophosphate (R00183, EC 3.1.3.5). Catalysed by 5'/3'-nucleotidase: MCMEM_0365.
* D-Ribose 5-phosphate => 5-Phospho-alpha-D-ribose 1-diphosphate. ATP + D-Ribose 5-phosphate <=> AMP + 5-Phospho-alpha-D-ribose 1-diphosphate (R01049, EC 2.7.6.1). Catalysed by ribose-phosphate pyrophosphokinase: MCMEM_0106.
* 1-(5'-Phosphoribosyl)-5-amino-4-imidazolecarboxamide <=> 5-Amino-4-imidazolecarboxyamide. 1-(5'-Phosphoribosyl)-5-amino-4-imidazolecarboxamide + Diphosphate <=> 5-Amino-4-imidazolecarboxyamide + 5-Phospho-alpha-D-ribose 1-diphosphate (R04378, EC 2.4.2.7). Catalysed by adenine phosphoribosyltransferase: MCMEM_1919.
* Adenine => Hypoxanthine. Adenine + H2O <=> Hypoxanthine + Ammonia (R01244, EC 3.5.4.2). Catalysed by adenine deaminase: MCMEM_1381.
* dAMP <=> dADP. ATP + dAMP <=> ADP + dADP (R01547, EC 2.7.4.3). Catalysed by adenylate kinase: MCMEM_0608; adenylate kinase: MCMEM_0512.
* dADP <=> dATP. ATP + dADP <=> ADP + dATP (R01137, EC 2.7.4.6). Catalysed by nucleoside-diphosphate kinase: MCMEM_0786.
* dAMP <=> Deoxyadenosine. dAMP + H2O <=> Deoxyadenosine + Orthophosphate (R02088, EC 3.1.3.5). Catalysed by 5'/3'-nucleotidase: MCMEM_0365.
* AMP <=> Adenine. AMP + Diphosphate <=> Adenine + 5-Phospho-alpha-D-ribose 1-diphosphate (R00190, EC 2.4.2.7). Catalysed by adenine phosphoribosyltransferase: MCMEM_1919.
* AMP => Adenine. AMP + Orthophosphate <=> Adenine + D-Ribose 1,5-bisphosphate (R10836, EC 2.4.2.57). Catalysed by AMP phosphorylase: MCMEM_0874.
* Inosine <=> IMP. ATP + Inosine <=> ADP + IMP (R01131, EC 2.7.1.73). Catalysed by nucleoside kinase: MCMEM_1470.
* Xanthosine 5'-phosphate => Xanthosine. Xanthosine 5'-phosphate + H2O <=> Xanthosine + Orthophosphate (R02719, EC 3.1.3.5). Catalysed by 5'/3'-nucleotidase: MCMEM_0365.
* ATP => ADP. ATP + H2O <=> ADP + Orthophosphate (R00086, EC 3.6.1.15). Catalysed by nucleoside-triphosphatase: MCMEM_1233.
* ATP => 3',5'-Cyclic AMP. ATP <=> 3',5'-Cyclic AMP + Diphosphate (R00089, EC 4.6.1.1). Catalysed by adenylate cyclase, class 2: MCMEM_0159.
* ATP => dATP. ATP + Formate <=> dATP + CO2 + H2O (R11634, EC 1.1.98.6). Catalysed by ribonucleoside-triphosphate reductase (formate): MCMEM_0320, MCMEM_0331.
* GMP <=> Guanosine. ATP + Guanosine <=> ADP + GMP (R01228, EC 2.7.1.73). Catalysed by nucleoside kinase: MCMEM_1470.
* dGDP <=> dGTP. ATP + dGDP <=> ADP + dGTP (R01857, EC 2.7.4.6). Catalysed by nucleoside-diphosphate kinase: MCMEM_0786.
* dGTP => dGMP. dGTP + H2O <=> dGMP + Diphosphate (R01855, EC 3.6.1.-). Catalysed by XTP/dITP diphosphohydrolase: MCMEM_1662.
* dGMP <=> Deoxyguanosine. dGMP + H2O <=> Deoxyguanosine + Orthophosphate (R01968, EC 3.1.3.5). Catalysed by 5'/3'-nucleotidase: MCMEM_0365.
* N6-Succino-2-amino-2'-deoxyadenylate => dZMP. N6-Succino-2-amino-2'-deoxyadenylate <=> dZMP + Fumarate (R12851, EC 4.3.2.2). Catalysed by adenylosuccinate lyase: MCMEM_1633.
* dZDP => dZTP. dZDP + ATP <=> dZTP + ADP (R12853, EC 2.7.4.6). Catalysed by nucleoside-diphosphate kinase: MCMEM_0786.
* GTP => 3',5'-Cyclic GMP. GTP <=> 3',5'-Cyclic GMP + Diphosphate (R00434, EC 4.6.1.1). Catalysed by adenylate cyclase, class 2: MCMEM_0159.
* GTP => dGTP. GTP + Formate <=> dGTP + CO2 + H2O (R11633, EC 1.1.98.6). Catalysed by ribonucleoside-triphosphate reductase (formate): MCMEM_0320, MCMEM_0331.
* IDP <=> ITP. ATP + IDP <=> ADP + ITP (R00722, EC 2.7.4.6). Catalysed by nucleoside-diphosphate kinase: MCMEM_0786.
* ITP => IMP. ITP + H2O <=> IMP + Diphosphate (R00720, EC 3.6.1.66). Catalysed by XTP/dITP diphosphohydrolase: MCMEM_1662.
* alpha-D-Ribose 1-phosphate <=> D-Ribose 5-phosphate (R01057, EC 5.4.2.2). Catalysed by phosphomannomutase / phosphoglucomutase: MCMEM_0312.
* XTP => Xanthosine 5'-phosphate. XTP + H2O <=> Xanthosine 5'-phosphate + Diphosphate (R02720, EC 3.6.1.66). Catalysed by XTP/dITP diphosphohydrolase: MCMEM_1662.
* dIDP <=> dITP. ATP + dIDP <=> ADP + dITP (R03530, EC 2.7.4.6). Catalysed by nucleoside-diphosphate kinase: MCMEM_0786.
* dITP => 2'-Deoxyinosine 5'-phosphate. dITP + H2O <=> 2'-Deoxyinosine 5'-phosphate + Diphosphate (R03531, EC 3.6.1.66). Catalysed by XTP/dITP diphosphohydrolase: MCMEM_1662.
* 3'-AMP => Adenosine. 3'-AMP + H2O <=> Adenosine + Orthophosphate (R01562, EC 3.1.3.6). Catalysed by 5'/3'-nucleotidase: MCMEM_0365.
* Guanosine 3'-phosphate => Guanosine. Guanosine 3'-phosphate + H2O <=> Guanosine + Orthophosphate (R02148, EC 3.1.3.6). Catalysed by 5'/3'-nucleotidase: MCMEM_0365.
* Sulfate => Adenylyl sulfate. ATP + Sulfate <=> Diphosphate + Adenylyl sulfate (R00529, EC 2.7.7.4). Catalysed by sulfate adenylyltransferase subunit 1: MCMEM_0680; sulfate adenylyltransferase subunit 2: MCMEM_0679.

Compounds on the reference map, across all species
ATP; ADP; CO2; Ammonia; AMP; GDP; Glycine; DNA; GTP; RNA; Glyoxylate; 3'-Phosphoadenylyl sulfate; Adenosine 3',5'-bisphosphate; Sulfate; L-Glutamine; ITP; Urea; IDP; D-Ribose 5-phosphate; 5-Phospho-alpha-D-ribose 1-diphosphate; IMP; dATP; GMP; Adenine; Carbamoyl phosphate; dADP; Oxalate; Adenosine; Adenylyl sulfate; Guanine; Hypoxanthine; dGTP; HCO3-; Inosine; ADP-ribose; Deoxyguanosine; dAMP; dGDP; dGMP; Urate; Xanthine; Guanosine; Allantoate; Deoxyadenosine; 3',5'-Cyclic AMP; (S)-Ureidoglycolate; alpha-D-Ribose 1-phosphate; Xanthosine 5'-phosphate; XTP; Oxalureate; 3',5'-Cyclic GMP; Guanosine 3',5'-bis(diphosphate); P1,P4-Bis(5'-adenosyl)tetraphosphate; P1,P4-Bis(5'-guanosyl) tetraphosphate; dIDP; dITP; 3'-AMP; Oxamate; Xanthosine; (S)-Ureidoglycine; (R)(-)-Allantoin; (S)-Allantoin; 2',3'-Cyclic AMP; N-Formiminoglycine; 5-Phosphoribosylamine; Aminoimidazole ribotide; Adenosine tetraphosphate; Inosine 5'-tetraphosphate; N6-(1,2-Dicarboxyethyl)-AMP; 5'-Phosphoribosylglycinamide; 5-Amino-4-imidazolecarboxyamide; 5'-Phosphoribosyl-N-formylglycinamide; P1,P4-Bis(5'-xanthosyl) tetraphosphate; Guanosine 3'-diphosphate 5'-triphosphate; 2-(Formamido)-N1-(5'-phosphoribosyl)acetamidine; 1-(5'-Phosphoribosyl)-5-amino-4-imidazolecarboxamide; 1-(5'-Phosphoribosyl)-5-formamido-4-imidazolecarboxamide; 1-(5-Phospho-D-ribosyl)-5-amino-4-imidazolecarboxylate; 1-(5'-Phosphoribosyl)-5-amino-4-(N-succinocarboxamide)-imidazole; 5-Aminoimidazole; Deoxyinosine; Urate-3-ribonucleoside; 5-Ureido-4-imidazole carboxylate; 5-Amino-4-imidazole carboxylate; Acetyl adenylate; Guanosine 3'-phosphate; 2',3'-Cyclic GMP; Imidazolone; 2'-Deoxyinosine 5'-phosphate; P1,P3-Bis(5'-adenosyl) triphosphate; 5'-Benzoylphosphoadenosine; 5'-Butyrylphosphoinosine; 5-Hydroxyisourate; 5-Hydroxy-2-oxo-4-ureido-2,5-dihydro-1H-imidazole-5-carboxylate; 5-Carboxyamino-1-(5-phospho-D-ribosyl)imidazole; N6-Succino-2-amino-2'-deoxyadenylate; dZMP; dZDP; dZTP; 8-Hydroxyadenine; 2,8-Dihydroxyadenine

Modules complete in this genome
* Adenine ribonucleotide biosynthesis, IMP => ADP,ATP (M00049)
* PRPP biosynthesis, ribose-5P => PRPP (M00005)
* Pentose bisphosphate pathway (nucleoside degradation), archaea, nucleoside/NMP => 3-PGA/glycerone phosphate (M00968)

Related pathways
* Pentose phosphate pathway; Arginine biosynthesis; Alanine, aspartate and glutamate metabolism; Glycine, serine and threonine metabolism; Histidine metabolism; Glyoxylate and dicarboxylate metabolism; Thiamine metabolism; Riboflavin metabolism; Folate biosynthesis
